# Folate biosynthesis - Paucibacter sediminis
KEGG pathway pais00790
Organism: Paucibacter sediminis (Prokaryotes > Bacteria > Betaproteobacteria > Roseateles)
The steps and any description are KEGG's general ones. This genome's genes are matched to them by orthology.
Only part of this genome's gene assignments is listed here.
Class: Metabolism > Metabolism of cofactors and vitamins

## PreQ1 biosynthesis, GTP => 7-Aminomethyl-7-deazaguanine (module M00988, complete in this genome)
Step 1: GTP => Formamidopyrimidine nucleoside triphosphate. GTP + H2O <=> Formamidopyrimidine nucleoside triphosphate (R00428, EC 3.5.4.16). Catalysed by GTP cyclohydrolase IB: folE2 (PFX98_14920).
Step 2: Formamidopyrimidine nucleoside triphosphate => 2,5-Diaminopyrimidine nucleoside triphosphate. Formamidopyrimidine nucleoside triphosphate + H2O <=> 2,5-Diaminopyrimidine nucleoside triphosphate + Formate (R05046, EC 3.5.4.16). Catalysed by GTP cyclohydrolase IB: folE2.
Step 3: 2,5-Diaminopyrimidine nucleoside triphosphate <=> 2,5-Diamino-6-(5'-triphosphoryl-3',4'-trihydroxy-2'-oxopentyl)-amino-4-oxopyrimidine (R05048, EC 3.5.4.16). Catalysed by GTP cyclohydrolase IB: folE2.
Step 4: 2,5-Diamino-6-(5'-triphosphoryl-3',4'-trihydroxy-2'-oxopentyl)-amino-4-oxopyrimidine => 7,8-Dihydroneopterin 3'-triphosphate. 7,8-Dihydroneopterin 3'-triphosphate + H2O <=> 2,5-Diamino-6-(5'-triphosphoryl-3',4'-trihydroxy-2'-oxopentyl)-amino-4-oxopyrimidine (R04639, EC 3.5.4.16). Catalysed by GTP cyclohydrolase IB: folE2.
Step 5: 7,8-Dihydroneopterin 3'-triphosphate => 6-Carboxy-5,6,7,8-tetrahydropterin. Reaction R09959.
Step 6: 6-Carboxy-5,6,7,8-tetrahydropterin => 7-Carboxy-7-carbaguanine. 6-Carboxy-5,6,7,8-tetrahydropterin <=> 7-Carboxy-7-carbaguanine + Ammonia (R10002, EC 4.3.99.3). Catalysed by 7-carboxy-7-deazaguanine synthase: queE (PFX98_07215).
Step 7: 7-Carboxy-7-carbaguanine => 7-Cyano-7-carbaguanine. 2 ATP + Ammonia + 7-Carboxy-7-carbaguanine <=> 2 AMP + 2 Diphosphate + 7-Cyano-7-carbaguanine (R09978, EC 6.3.4.20). Catalysed by 7-cyano-7-deazaguanine synthase: queC (PFX98_04775).
Step 8: 7-Cyano-7-carbaguanine => 7-Aminomethyl-7-carbaguanine. 7-Aminomethyl-7-carbaguanine + 2 NADP+ <=> 7-Cyano-7-carbaguanine + 2 NADPH + 2 H+ (R07605, EC 1.7.1.13). Catalysed by 7-cyano-7-deazaguanine reductase: queF (PFX98_18905).

## Tetrahydrofolate biosynthesis, GTP => THF (module M00126, partly present)
Step 1: GTP => Formamidopyrimidine nucleoside triphosphate. Reaction R00428 (folE2), as in step 1 of module M00988.
Step 2: Formamidopyrimidine nucleoside triphosphate => 2,5-Diaminopyrimidine nucleoside triphosphate. Reaction R05046 (folE2), as in step 2 of module M00988.
Step 3: 2,5-Diaminopyrimidine nucleoside triphosphate => 2,5-Diamino-6-(5'-triphosphoryl-3',4'-trihydroxy-2'-oxopentyl)-amino-4-oxopyrimidine. Reaction R05048 (folE2), as in step 3 of module M00988.
Step 4: 2,5-Diamino-6-(5'-triphosphoryl-3',4'-trihydroxy-2'-oxopentyl)-amino-4-oxopyrimidine => 7,8-Dihydroneopterin 3'-triphosphate. Reaction R04639 (folE2), as in step 4 of module M00988.
Step 5: 7,8-Dihydroneopterin 3'-triphosphate => Dihydroneopterin phosphate. 7,8-Dihydroneopterin 3'-triphosphate + H2O <=> Dihydroneopterin phosphate + Diphosphate (R04638, EC 3.6.1.67). Catalysed by dihydroneopterin triphosphate diphosphatase: nudB (PFX98_14200).
Step 6: Dihydroneopterin phosphate => 7,8-Dihydroneopterin. Reaction R04621.
- Alternative to steps 5-6: 7,8-Dihydroneopterin 3'-triphosphate => 7,8-Dihydroneopterin. 7,8-Dihydroneopterin 3'-triphosphate + 3 H2O <=> 7,8-Dihydroneopterin + 3 Orthophosphate (R04620, EC 3.1.3.1). Catalysed by alkaline phosphatase D: PFX98_09475.
Step 7: 7,8-Dihydroneopterin => 6-(Hydroxymethyl)-7,8-dihydropterin. Reaction R03504.
Step 8: 6-(Hydroxymethyl)-7,8-dihydropterin => 6-Hydroxymethyl-7,8-dihydropterin diphosphate. ATP + 6-(Hydroxymethyl)-7,8-dihydropterin <=> AMP + 6-Hydroxymethyl-7,8-dihydropterin diphosphate (R03503, EC 2.7.6.3). Catalysed by 2-amino-4-hydroxy-6-hydroxymethyldihydropteridine diphosphokinase: folK (PFX98_16780).
Step 9: From the product of step 7: 6-(Hydroxymethyl)-7,8-dihydropterin => Dihydropteroate. 6-(Hydroxymethyl)-7,8-dihydropterin + 4-Aminobenzoate <=> Dihydropteroate + H2O (R03066, EC 2.5.1.15). Catalysed by dihydropteroate synthase: folP (PFX98_21480).
Step 10: From the product of step 8: 6-Hydroxymethyl-7,8-dihydropterin diphosphate => Dihydropteroate. 6-Hydroxymethyl-7,8-dihydropterin diphosphate + 4-Aminobenzoate <=> Diphosphate + Dihydropteroate (R03067, EC 2.5.1.15). Catalysed by dihydropteroate synthase: folP.
Step 11: Dihydropteroate => Dihydrofolate. ATP + Dihydropteroate + L-Glutamate <=> ADP + Orthophosphate + Dihydrofolate (R02237, EC 6.3.2.12, 6.3.2.17). Catalysed by dihydrofolate synthase / folylpolyglutamate synthase: folC (PFX98_18780).
Step 12: Dihydrofolate <=> Tetrahydrofolate. Reaction R00936 or R00939.

## Further reactions
- GTP => 2,5-Diamino-6-(5-phospho-D-ribosylamino)pyrimidin-4(3H)-one. GTP + 4 H2O <=> Formate + 2,5-Diamino-6-(5-phospho-D-ribosylamino)pyrimidin-4(3H)-one + 2 Orthophosphate (R00425, EC 3.5.4.25). Catalysed by 3,4-dihydroxy 2-butanone 4-phosphate synthase / GTP cyclohydrolase II: ribBA (PFX98_19185).
- GTP => (8S)-3',8-Cyclo-7,8-dihydroguanosine 5'-triphosphate. GTP + S-Adenosyl-L-methionine + Reduced acceptor <=> (8S)-3',8-Cyclo-7,8-dihydroguanosine 5'-triphosphate + 5'-Deoxyadenosine + L-Methionine + Acceptor (R09394, EC 4.1.99.22). Catalysed by GTP 3',8-cyclase: moaA (PFX98_16025).
- (8S)-3',8-Cyclo-7,8-dihydroguanosine 5'-triphosphate => Precursor Z. (8S)-3',8-Cyclo-7,8-dihydroguanosine 5'-triphosphate + H2O <=> Precursor Z + Diphosphate (R11372, EC 4.6.1.17). Catalysed by cyclic pyranopterin monophosphate synthase: moaC (PFX98_05860).
- Molybdopterin => Adenylated molybdopterin. ATP + Molybdopterin <=> Diphosphate + Adenylated molybdopterin (R09726, EC 2.7.7.75). Catalysed by molybdopterin adenylyltransferase: mog (PFX98_20370).
- Tetrahydrofolate <=> THF-L-glutamate. ATP + Tetrahydrofolate + L-Glutamate <=> ADP + Orthophosphate + THF-L-glutamate (R00942, EC 6.3.2.17). Catalysed by dihydrofolate synthase / folylpolyglutamate synthase: folC.
- Molybdoenzyme molybdenum cofactor => Guanylyl molybdenum cofactor. Molybdoenzyme molybdenum cofactor + GTP <=> Guanylyl molybdenum cofactor + Diphosphate (R11581, EC 2.7.7.77). Catalysed by molybdenum cofactor guanylyltransferase: mobA (PFX98_16015).
- THF-polyglutamate <=> THF-polyglutamate. ATP + THF-polyglutamate(n) + L-Glutamate <=> ADP + Orthophosphate + THF-polyglutamate(n+1) (R04241, EC 6.3.2.17). Catalysed by dihydrofolate synthase / folylpolyglutamate synthase: folC.

## Modules complete in this genome
- PreQ1 biosynthesis, GTP => 7-Aminomethyl-7-deazaguanine (M00988)
